UMP biosynthesis via de novo pathway in Haloarcula japonica DSM 6131

Class: Pyrimidine metabolism. Proteins placed by automatic annotation (unreviewed entries).

Sub-pathway: (S)-dihydroorotate from bicarbonate
Step 1 of 3: carbamoyl-phosphate synthase (glutamine-hydrolyzing) (EC 6.3.5.5); glutaminase (EC 3.5.1.2). Genes: carA (C444_15183, M0L583)
  hydrogencarbonate + L-glutamine + 2 ATP + H2O = carbamoyl phosphate + L-glutamate + 2 ADP + phosphate + 2 H(+) [RHEA:18633]
  L-glutamine + H2O = L-glutamate + NH4(+) [RHEA:15889]
Step 1 of 3: carbamoyl-phosphate synthase (glutamine-hydrolyzing) (EC 6.3.5.5); carbamoyl-phosphate synthase (ammonia) (EC 6.3.4.16). Genes: carB (C444_15198, M0L8C3)
  hydrogencarbonate + L-glutamine + 2 ATP + H2O = carbamoyl phosphate + L-glutamate + 2 ADP + phosphate + 2 H(+) [RHEA:18633]
  hydrogencarbonate + NH4(+) + 2 ATP = carbamoyl phosphate + 2 ADP + phosphate + 2 H(+) [RHEA:18029]
Step 2 of 3: aspartate carbamoyltransferase (EC 2.1.3.2). Genes: pyrB (C444_09105, M0LAM7)
  carbamoyl phosphate + L-aspartate = N-carbamoyl-L-aspartate + phosphate + H(+) [RHEA:20013]
Step 3 of 3: dihydroorotase (EC 3.5.2.3). Genes: pyrC (C444_02867, M0LK42)
  (S)-dihydroorotate + H2O = N-carbamoyl-L-aspartate + H(+) [RHEA:24296]

Sub-pathway: orotate from (S)-dihydroorotate (quinone route)
Step 1 of 1: dihydroorotate dehydrogenase (quinone) (EC 1.3.5.2). Genes: pyrD (C444_00015, M0LS77)
  (S)-dihydroorotate + a quinone = orotate + a quinol [RHEA:30187]

Sub-pathway: UMP from orotate
Step 1 of 2: orotate phosphoribosyltransferase (EC 2.4.2.10). Genes: pyrE (C444_01956, M0LQD8)
  orotidine 5'-phosphate + diphosphate = orotate + 5-phospho-alpha-D-ribose 1-diphosphate [RHEA:10380]
Step 2 of 2: orotidine-5'-phosphate decarboxylase (EC 4.1.1.23). Genes: pyrF (C444_06176, M0LGY3)
  orotidine 5'-phosphate + H(+) = UMP + CO2 [RHEA:11596]
